Clusters of the STRING functional association network
Organism: Puccinia graminis f. sp. tritici CRL 75-36-700-3

Dynein complex, and Dynactin complex: PGTG_02880, PGTG_03178, PGTG_03328, PGTG_05488, PGTG_06470, PGTG_08229, PGTG_08422, PGTG_09417, PGTG_10845, PGTG_10352, PGTG_11227, PGTG_11416, PGTG_12304, PGTG_14043, PGTG_15245, PGTG_18593, PGTG_20888, PGTG_20890, PGTG_21459, PGTG_21460, PGTG_22706
Organellar large ribosomal subunit, and Ribosomal protein L6: PGTG_00058, PGTG_00437, PGTG_00282, PGTG_01543, PGTG_01020, PGTG_01180, PGTG_02542, PGTG_02545, PGTG_04286, PGTG_05054, PGTG_06911, PGTG_07958, PGTG_07665, PGTG_07709, PGTG_11377, PGTG_12718, PGTG_13806, PGTG_17155, PGTG_17769
Cytoplasmic dynein complex, and Dynactin complex: PGTG_02880, PGTG_03178, PGTG_03328, PGTG_05488, PGTG_06470, PGTG_08229, PGTG_09417, PGTG_10352, PGTG_11227, PGTG_12304, PGTG_15245, PGTG_20888, PGTG_20890, PGTG_21459, PGTG_21460, PGTG_22706
Dynactin complex, and F-actin capping protein complex: PGTG_03178, PGTG_03328, PGTG_05488, PGTG_06470, PGTG_08229, PGTG_09417, PGTG_12304, PGTG_15245, PGTG_21459, PGTG_21460
Dynactin complex: PGTG_03328, PGTG_06470, PGTG_08229, PGTG_09417, PGTG_15245
Mixed, incl. Zinc-binding ribosomal protein, and Translation elongation factor EF1B/ribosomal protein S6: PGTG_00058, PGTG_00282, PGTG_05054, PGTG_11377, PGTG_12718, PGTG_13806
Cytoplasmic dynein complex: PGTG_02880, PGTG_11227, PGTG_20888, PGTG_20890, PGTG_22706
Establishment of spindle orientation, and CS domain: PGTG_06571, PGTG_07944, PGTG_13585, PAC1, PGTG_20660
Cellular amide catabolic process, and Nucleobase catabolic process: PGTG_00897, PGTG_03984, PGTG_04959, PGTG_18353, PGTG_19195, PGTG_21958
Beta-catenin independent WNT signaling, and Cell tip: PGTG_00633, PGTG_01485, PGTG_02453, PGTG_03188, PGTG_04345, PGTG_04422, PGTG_04251, PGTG_04844, PGTG_05637, PGTG_06030, PGTG_05905, PGTG_05369, PGTG_06267, PGTG_06199, PGTG_06663, PGTG_06679, PGTG_06643, PGTG_07653, PGTG_08964, PGTG_09137, PGTG_09379, PGTG_11846, PGTG_12314, PGTG_12422, PGTG_12693, PGTG_13352, PGTG_13357, PGTG_13859, PGTG_14222, PGTG_16916, PGTG_17518, PGTG_17519, PGTG_17520, PGTG_18020, PGTG_18022, PGTG_18203, PGTG_19420, PGTG_19258, PGTG_20195, PGTG_22576, PGTG_22577, PGTG_22698, PGTG_22699
Cell tip: PGTG_03188, PGTG_04844, PGTG_05637, PGTG_06030, PGTG_05369, PGTG_06663, PGTG_06643, PGTG_07653, PGTG_11846, PGTG_12314, PGTG_12422, PGTG_13352, PGTG_13357, PGTG_17518, PGTG_18022, PGTG_19420, PGTG_20195, PGTG_22576, PGTG_22577, PGTG_22698, PGTG_22699
Mating projection tip, and PX domain: PGTG_04844, PGTG_06643, PGTG_07653, PGTG_12314, PGTG_12422, PGTG_13352, PGTG_13357, PGTG_19420, PGTG_20195, PGTG_22698
Bem1/Scd2, PX domain, and Rho guanine nucleotide exchange factor Cdc24/Scd1, PH domain: PGTG_04844, PGTG_06643, PGTG_07653, PGTG_13352, PGTG_13357
Cytoskeletal regulatory protein binding, and Cell cortex of cell tip: PGTG_03188, PGTG_05637, PGTG_05369, PGTG_11846, PGTG_18022, PGTG_22576, PGTG_22577
Mixed, incl. Beta-catenin independent WNT signaling, and Protein-disulfide reductase (NAD(P)) activity: PGTG_00633, PGTG_01485, PGTG_02453, PGTG_04345, PGTG_04422, PGTG_05905, PGTG_06267, PGTG_06199, PGTG_06679, PGTG_09137, PGTG_09379, PGTG_12693, PGTG_16916, PGTG_17519, PGTG_17520, PGTG_18020, PGTG_18203, PGTG_19258
Mixed, incl. Actin filament capping, and Formin, FH2 domain superfamily: PGTG_00633, PGTG_01485, PGTG_04345, PGTG_06679, PGTG_09379, PGTG_12693, PGTG_16916, PGTG_17519, PGTG_17520, PGTG_18020, PGTG_19258
Mixed, incl. Formin, FH2 domain superfamily, and Actin filament capping: PGTG_01485, PGTG_04345, PGTG_06679, PGTG_09379, PGTG_16916, PGTG_17520
Mixed, incl. Clathrin binding, and PhoX homologous domain, present in p47phox and p40phox.: PGTG_00342, PGTG_00193, PGTG_00211, PGTG_00172, PGTG_01774, PGTG_01952, PGTG_00935, PGTG_01207, PGTG_01209, PGTG_02532, PGTG_02082, PGTG_02181, PGTG_02342, PGTG_03289, PGTG_04026, PGTG_04046, PGTG_04104, PGTG_04319, PGTG_04326, PGTG_04439, PGTG_04447, PGTG_04511, PGTG_04238, PGTG_04777, PGTG_06574, PGTG_07424, PGTG_08325, PGTG_10018, PGTG_09932, PGTG_09448, PGTG_09449, PGTG_10154, PGTG_10834, PGTG_10894, PGTG_10354, PGTG_12919, PGTG_14261, PGTG_14472, PGTG_14896, PGTG_15461, PGTG_15875, PGTG_16686, PGTG_16707, PGTG_17322, PGTG_16937, PGTG_16910, PGTG_19435, PGTG_20238, PGTG_20968, PGTG_21376, PGTG_21377, PGTG_21447, PGTG_21648, PGTG_22199, PGTG_22200, PGTG_22773
Mixed, incl. Clathrin binding, and trans-Golgi Network Vesicle Budding: PGTG_00342, PGTG_00193, PGTG_00211, PGTG_00172, PGTG_01774, PGTG_00935, PGTG_01207, PGTG_01209, PGTG_02342, PGTG_03289, PGTG_04026, PGTG_04046, PGTG_04104, PGTG_04319, PGTG_04326, PGTG_04439, PGTG_04447, PGTG_04511, PGTG_04777, PGTG_06574, PGTG_07424, PGTG_08325, PGTG_09932, PGTG_09448, PGTG_09449, PGTG_10154, PGTG_10834, PGTG_10354, PGTG_12919, PGTG_14261, PGTG_14472, PGTG_16686, PGTG_17322, PGTG_16937, PGTG_16910, PGTG_19435, PGTG_20238, PGTG_20968, PGTG_21376, PGTG_21377, PGTG_21447, PGTG_21648, PGTG_22199, PGTG_22200, PGTG_22773
Mixed, incl. Clathrin binding, and AP-3 adaptor complex: PGTG_00193, PGTG_00211, PGTG_00172, PGTG_01774, PGTG_00935, PGTG_01207, PGTG_01209, PGTG_03289, PGTG_04026, PGTG_04046, PGTG_04104, PGTG_04319, PGTG_04326, PGTG_04447, PGTG_04511, PGTG_04777, PGTG_06574, PGTG_08325, PGTG_09932, PGTG_09448, PGTG_09449, PGTG_10154, PGTG_10834, PGTG_10354, PGTG_14261, PGTG_14472, PGTG_16686, PGTG_17322, PGTG_16937, PGTG_16910, PGTG_19435, PGTG_20968, PGTG_21376, PGTG_21377, PGTG_21447, PGTG_22199, PGTG_22200, PGTG_22773
Clathrin binding, and F-BAR domain: PGTG_01774, PGTG_04104, PGTG_04319, PGTG_04511, PGTG_04777, PGTG_06574, PGTG_08325, PGTG_10154, PGTG_10834, PGTG_10354, PGTG_14472, PGTG_16937, PGTG_21447, PGTG_22199, PGTG_22200
Recycling pathway of L1, and ENTH domain: PGTG_01774, PGTG_04104, PGTG_04319, PGTG_04511, PGTG_04777, PGTG_08325, PGTG_10154, PGTG_10834, PGTG_14472, PGTG_22199
AP-2 adaptor complex, and AP-1/2/4 complex subunit beta: PGTG_04319, PGTG_04777, PGTG_08325, PGTG_10834, PGTG_14472
AP-type membrane coat adaptor complex, and Extracellular membrane protein, CFEM domain: PGTG_00193, PGTG_00935, PGTG_01207, PGTG_01209, PGTG_03289, PGTG_04046, PGTG_04326, PGTG_09932, PGTG_09448, PGTG_09449, PGTG_17322, PGTG_16910, PGTG_19435, PGTG_21376, PGTG_21377, PGTG_22773
AP-1 adaptor complex: PGTG_09932, PGTG_17322, PGTG_19435, PGTG_21376, PGTG_21377
AP-3 adaptor complex, and Clathrin adaptor, mu subunit, conserved site: PGTG_00193, PGTG_01209, PGTG_03289, PGTG_09448, PGTG_09449, PGTG_16910
Organellar large ribosomal subunit: PGTG_00437, PGTG_01020, PGTG_02542, PGTG_04286, PGTG_07958, PGTG_07709, PGTG_17155
Mixed, incl. Membrane invagination, and phosphatidylinositol-4,5-bisphosphate phosphatase activity: PGTG_00342, PGTG_02342, PGTG_04439, PGTG_07424, PGTG_12919, PGTG_20238, PGTG_21648
PhoX homologous domain, present in p47phox and p40phox., and Retromer, cargo-selective complex: PGTG_01952, PGTG_02082, PGTG_02181, PGTG_04238, PGTG_10018, PGTG_10894, PGTG_14896, PGTG_15461, PGTG_15875, PGTG_16707
Retromer complex, and Vps5 C terminal like: PGTG_02082, PGTG_10018, PGTG_10894, PGTG_14896, PGTG_15461
Peroxisome fission, and Vitamin transport: PGTG_03834, PGTG_04796, PGTG_10467, PGTG_12616, PGTG_15816, PGTG_17698
Dbl homology (DH) domain, and F-BAR domain: PGTG_10544, PGTG_10620, PGTG_14372, PGTG_16032, PGTG_16936, PGTG_18421, PGTG_18261, PGTG_18606, PGTG_19252, PGTG_19253, PGTG_20842, PGTG_13442
Pleckstrin homology domain 5, and F-BAR domain: PGTG_14372, PGTG_16936, PGTG_19252, PGTG_19253, PGTG_13442
Regulation of store-operated calcium entry, and Dbl homology (DH) domain: PGTG_10544, PGTG_16032, PGTG_18261, PGTG_18606, PGTG_20842
Rap1 signalling, and Ras GTPase-activating protein: PGTG_00470, PGTG_03112, PGTG_11646, PGTG_11670, PGTG_12213, PGTG_20971
SNAP receptor activity, and Retrograde transport at the Trans-Golgi-Network: PGTG_00084, PGTG_00260, PGTG_00409, PGTG_01823, PGTG_00783, PGTG_00886, PGTG_01067, PGTG_02433, PGTG_03118, PGTG_03423, PGTG_03619, PGTG_03624, PGTG_03813, PGTG_04325, PGTG_05659, PGTG_05790, PGTG_06322, PGTG_06476, PGTG_06731, PGTG_06755, PGTG_07377, PGTG_08200, PGTG_09981, PGTG_09195, PGTG_09642, PGTG_09723, PGTG_10479, PGTG_10553, PGTG_10612, PGTG_10780, PGTG_10782, PGTG_10893, PGTG_11919, PGTG_11938, PGTG_12935, PGTG_12959, PGTG_13446, PGTG_14448, PGTG_16565, PGTG_16645, PGTG_16392, PGTG_17127, PGTG_17167, PGTG_17369, PGTG_17690, PGTG_18186, PGTG_19119, PGTG_19121, PGTG_19077, PGTG_19666, PGTG_19806, PGTG_20079, PGTG_20332, PGTG_20617, PGTG_21581, PGTG_21713
SNAP receptor activity, and Dsl1/NZR complex: PGTG_00084, PGTG_00260, PGTG_01823, PGTG_02433, PGTG_03118, PGTG_03423, PGTG_03619, PGTG_03624, PGTG_03813, PGTG_04325, PGTG_05659, PGTG_05790, PGTG_06322, PGTG_06476, PGTG_06755, PGTG_08200, PGTG_10553, PGTG_10612, PGTG_10780, PGTG_10782, PGTG_10893, PGTG_12935, PGTG_12959, PGTG_13446, PGTG_14448, PGTG_16565, PGTG_16645, PGTG_16392, PGTG_17127, PGTG_17167, PGTG_17369, PGTG_19121, PGTG_19077, PGTG_20079, PGTG_20332
SNAP receptor activity, and Vesicle-fusing ATPase: PGTG_00084, PGTG_00260, PGTG_01823, PGTG_02433, PGTG_03118, PGTG_03423, PGTG_03624, PGTG_04325, PGTG_05790, PGTG_06322, PGTG_06755, PGTG_08200, PGTG_10553, PGTG_10780, PGTG_10782, PGTG_10893, PGTG_12935, PGTG_12959, PGTG_13446, PGTG_14448, PGTG_16645, PGTG_16392, PGTG_17127, PGTG_17167, PGTG_17369, PGTG_19121, PGTG_20079, PGTG_20332
SNAP receptor activity, and Vesicle-fusing ATPase: PGTG_00084, PGTG_00260, PGTG_01823, PGTG_02433, PGTG_03118, PGTG_03423, PGTG_03624, PGTG_04325, PGTG_05790, PGTG_06322, PGTG_08200, PGTG_10553, PGTG_14448, PGTG_16645, PGTG_16392, PGTG_17127, PGTG_17167, PGTG_17369, PGTG_19121, PGTG_20332
Target SNARE coiled-coil homology domain, and Synaptobrevin: PGTG_00260, PGTG_02433, PGTG_06322, PGTG_08200, PGTG_10553, PGTG_16645, PGTG_16392, PGTG_17127, PGTG_19121, PGTG_20332
